Organism: Allium sativum
Source: MapMan bin assignment (PLAZA 5.0)

Genes assigned to this bin (1):
- Asa6G01986

MapMan bin: Chromatin organisation > nucleosome remodeling > CHD chromatin remodeling activities > CHD1-type chromatin remodeling factor (CHR5)
Identifier: 12.4.7.1
Parent bin: Chromatin organisation > nucleosome remodeling > CHD chromatin remodeling activities
